# gene05175-v1.0-hybrid targets

Organism: Fragaria vesca
Source: PlantRegMap
Method: promoter motif matches that lie in conserved elements or pass the FunTFBS conservation filter

Targets with a functional binding site (FunTFBS) (69):
gene00328-v1.0-hybrid gene01332-v1.0-hybrid gene01333-v1.0-hybrid gene01828-v1.0-hybrid gene01865-v1.0-hybrid gene02240-v1.0-hybrid gene02372-v1.0-hybrid gene03493-v1.0-hybrid gene03567-v1.0-hybrid gene03742-v1.0-hybrid gene05431-v1.0-hybrid gene05902-v1.0-hybrid gene05971-v1.0-hybrid gene07348-v1.0-hybrid gene07645-v1.0-hybrid gene08549-v1.0-hybrid gene08967-v1.0-hybrid gene09280-v1.0-hybrid gene09800-v1.0-hybrid gene11418-v1.0-hybrid gene11721-v1.0-hybrid gene12901-v1.0-hybrid gene13006-v1.0-hybrid gene13211-v1.0-hybrid gene13320-v1.0-hybrid
gene13395-v1.0-hybrid gene13452-v1.0-hybrid gene14643-v1.0-hybrid gene14666-v1.0-hybrid gene15089-v1.0-hybrid gene15231-v1.0-hybrid gene15232-v1.0-hybrid gene15283-v1.0-hybrid gene16498-v1.0-hybrid gene16719-v1.0-hybrid gene17318-v1.0-hybrid gene18022-v1.0-hybrid gene18380-v1.0-hybrid gene19349-v1.0-hybrid gene20264-v1.0-hybrid gene21882-v1.0-hybrid gene22035-v1.0-hybrid gene22410-v1.0-hybrid gene22763-v1.0-hybrid gene22764-v1.0-hybrid gene22808-v1.0-hybrid gene23694-v1.0-hybrid gene23780-v1.0-hybrid gene23781-v1.0-hybrid gene23830-v1.0-hybrid
gene24175-v1.0-hybrid gene24834-v1.0-hybrid gene25223-v1.0-hybrid gene25400-v1.0-hybrid gene25435-v1.0-hybrid gene26068-v1.0-hybrid gene26207-v1.0-hybrid gene26279-v1.0-hybrid gene26367-v1.0-hybrid gene26439-v1.0-hybrid gene27001-v1.0-hybrid gene27799-v1.0-hybrid gene28009-v1.0-hybrid gene29441-v1.0-hybrid gene29704-v1.0-hybrid gene29918-v1.0-hybrid gene30051-v1.0-hybrid gene30694-v1.0-hybrid gene32158-v1.0-hybrid

Targets with a motif in a conserved element (360):
gene00186-v1.0-hybrid, gene00335-v1.0-hybrid, gene00462-v1.0-hybrid, gene00585-v1.0-hybrid, gene00591-v1.0-hybrid, gene00657-v1.0-hybrid, gene00771-v1.0-hybrid, gene00782-v1.0-hybrid, gene00901-v1.0-hybrid, gene00981-v1.0-hybrid, gene00994-v1.0-hybrid, gene00995-v1.0-hybrid, gene01098-v1.0-hybrid, gene01158-v1.0-hybrid, gene01495-v1.0-hybrid, gene01500-v1.0-hybrid, gene01610-v1.0-hybrid, gene01888-v1.0-hybrid, gene01997-v1.0-hybrid, gene02040-v1.0-hybrid, gene02041-v1.0-hybrid, gene02196-v1.0-hybrid, gene02252-v1.0-hybrid, gene02390-v1.0-hybrid, gene02452-v1.0-hybrid,
gene02468-v1.0-hybrid, gene02477-v1.0-hybrid, gene02604-v1.0-hybrid, gene02623-v1.0-hybrid, gene02666-v1.0-hybrid, gene02703-v1.0-hybrid, gene03062-v1.0-hybrid, gene03115-v1.0-hybrid, gene03116-v1.0-hybrid, gene03258-v1.0-hybrid, gene03325-v1.0-hybrid, gene03405-v1.0-hybrid, gene03718-v1.0-hybrid, gene03735-v1.0-hybrid, gene03815-v1.0-hybrid, gene03850-v1.0-hybrid, gene03861-v1.0-hybrid, gene03876-v1.0-hybrid, gene03883-v1.0-hybrid, gene03935-v1.0-hybrid, gene04170-v1.0-hybrid, gene04357-v1.0-hybrid, gene04448-v1.0-hybrid, gene04539-v1.0-hybrid, gene04783-v1.0-hybrid,
gene04878-v1.0-hybrid, gene04984-v1.0-hybrid, gene05164-v1.0-hybrid, gene05343-v1.0-hybrid, gene05367-v1.0-hybrid, gene05380-v1.0-hybrid, gene05486-v1.0-hybrid, gene05569-v1.0-hybrid, gene05581-v1.0-hybrid, gene05704-v1.0-hybrid, gene05705-v1.0-hybrid, gene05871-v1.0-hybrid, gene05920-v1.0-hybrid, gene05967-v1.0-hybrid, gene06063-v1.0-hybrid, gene06331-v1.0-hybrid, gene06359-v1.0-hybrid, gene06438-v1.0-hybrid, gene06579-v1.0-hybrid, gene06684-v1.0-hybrid, gene06820-v1.0-hybrid, gene07372-v1.0-hybrid, gene07442-v1.0-hybrid, gene07551-v1.0-hybrid, gene07580-v1.0-hybrid,
gene07634-v1.0-hybrid, gene07900-v1.0-hybrid, gene07946-v1.0-hybrid, gene07980-v1.0-hybrid, gene08123-v1.0-hybrid, gene08227-v1.0-hybrid, gene08253-v1.0-hybrid, gene08453-v1.0-hybrid, gene08521-v1.0-hybrid, gene08522-v1.0-hybrid, gene08533-v1.0-hybrid, gene08697-v1.0-hybrid, gene08720-v1.0-hybrid, gene08729-v1.0-hybrid, gene08990-v1.0-hybrid, gene08999-v1.0-hybrid, gene09100-v1.0-hybrid, gene09115-v1.0-hybrid, gene09174-v1.0-hybrid, gene09291-v1.0-hybrid, gene09343-v1.0-hybrid, gene09393-v1.0-hybrid, gene09547-v1.0-hybrid, gene09706-v1.0-hybrid, gene09707-v1.0-hybrid,
gene09713-v1.0-hybrid, gene09762-v1.0-hybrid, gene09798-v1.0-hybrid, gene09863-v1.0-hybrid, gene10061-v1.0-hybrid, gene10149-v1.0-hybrid, gene10150-v1.0-hybrid, gene10188-v1.0-hybrid, gene10251-v1.0-hybrid, gene10408-v1.0-hybrid, gene10442-v1.0-hybrid, gene10472-v1.0-hybrid, gene10588-v1.0-hybrid, gene10663-v1.0-hybrid, gene10699-v1.0-hybrid, gene10793-v1.0-hybrid, gene10975-v1.0-hybrid, gene11180-v1.0-hybrid, gene11310-v1.0-hybrid, gene11539-v1.0-hybrid, gene11552-v1.0-hybrid, gene11777-v1.0-hybrid, gene11989-v1.0-hybrid, gene12043-v1.0-hybrid, gene12046-v1.0-hybrid,
gene12199-v1.0-hybrid, gene12274-v1.0-hybrid, gene12324-v1.0-hybrid, gene12415-v1.0-hybrid, gene12416-v1.0-hybrid, gene12425-v1.0-hybrid, gene12445-v1.0-hybrid, gene12586-v1.0-hybrid, gene12624-v1.0-hybrid, gene12741-v1.0-hybrid, gene12805-v1.0-hybrid, gene12831-v1.0-hybrid, gene12861-v1.0-hybrid, gene13057-v1.0-hybrid, gene13123-v1.0-hybrid, gene13176-v1.0-hybrid, gene13177-v1.0-hybrid, gene13417-v1.0-hybrid, gene13629-v1.0-hybrid, gene13632-v1.0-hybrid, gene13743-v1.0-hybrid, gene13817-v1.0-hybrid, gene13877-v1.0-hybrid, gene14015-v1.0-hybrid, gene14022-v1.0-hybrid,
gene14023-v1.0-hybrid, gene14025-v1.0-hybrid, gene14186-v1.0-hybrid, gene14244-v1.0-hybrid, gene14361-v1.0-hybrid, gene14404-v1.0-hybrid, gene14565-v1.0-hybrid, gene14607-v1.0-hybrid, gene14608-v1.0-hybrid, gene14651-v1.0-hybrid, gene14652-v1.0-hybrid, gene14810-v1.0-hybrid, gene14966-v1.0-hybrid, gene15179-v1.0-hybrid, gene15180-v1.0-hybrid, gene15187-v1.0-hybrid, gene15221-v1.0-hybrid, gene15251-v1.0-hybrid, gene15346-v1.0-hybrid, gene15447-v1.0-hybrid, gene15577-v1.0-hybrid, gene15603-v1.0-hybrid, gene15689-v1.0-hybrid, gene16084-v1.0-hybrid, gene16310-v1.0-hybrid,
gene16515-v1.0-hybrid, gene16656-v1.0-hybrid, gene17134-v1.0-hybrid, gene17251-v1.0-hybrid, gene17277-v1.0-hybrid, gene17278-v1.0-hybrid, gene17304-v1.0-hybrid, gene17333-v1.0-hybrid, gene17345-v1.0-hybrid, gene17346-v1.0-hybrid, gene17413-v1.0-hybrid, gene17562-v1.0-hybrid, gene17989-v1.0-hybrid, gene18240-v1.0-hybrid, gene18242-v1.0-hybrid, gene18274-v1.0-hybrid, gene18306-v1.0-hybrid, gene18343-v1.0-hybrid, gene18487-v1.0-hybrid, gene18607-v1.0-hybrid, gene18637-v1.0-hybrid, gene18683-v1.0-hybrid, gene18688-v1.0-hybrid, gene18768-v1.0-hybrid, gene18818-v1.0-hybrid,
gene18847-v1.0-hybrid, gene18890-v1.0-hybrid, gene18949-v1.0-hybrid, gene18966-v1.0-hybrid, gene19205-v1.0-hybrid, gene19272-v1.0-hybrid, gene19301-v1.0-hybrid, gene19302-v1.0-hybrid, gene19322-v1.0-hybrid, gene19506-v1.0-hybrid, gene19512-v1.0-hybrid, gene19556-v1.0-hybrid, gene19750-v1.0-hybrid, gene19775-v1.0-hybrid, gene19808-v1.0-hybrid, gene19931-v1.0-hybrid, gene20078-v1.0-hybrid, gene20146-v1.0-hybrid, gene20285-v1.0-hybrid, gene20461-v1.0-hybrid, gene20462-v1.0-hybrid, gene20590-v1.0-hybrid, gene20622-v1.0-hybrid, gene20964-v1.0-hybrid, gene21073-v1.0-hybrid,
gene21217-v1.0-hybrid, gene21269-v1.0-hybrid, gene21270-v1.0-hybrid, gene21327-v1.0-hybrid, gene21468-v1.0-hybrid, gene21525-v1.0-hybrid, gene21532-v1.0-hybrid, gene21559-v1.0-hybrid, gene21627-v1.0-hybrid, gene21669-v1.0-hybrid, gene21850-v1.0-hybrid, gene21885-v1.0-hybrid, gene22130-v1.0-hybrid, gene22176-v1.0-hybrid, gene22457-v1.0-hybrid, gene22485-v1.0-hybrid, gene22489-v1.0-hybrid, gene22749-v1.0-hybrid, gene22779-v1.0-hybrid, gene22897-v1.0-hybrid, gene22907-v1.0-hybrid, gene22962-v1.0-hybrid, gene23096-v1.0-hybrid, gene23172-v1.0-hybrid, gene23305-v1.0-hybrid,
gene23337-v1.0-hybrid, gene23423-v1.0-hybrid, gene23477-v1.0-hybrid, gene23509-v1.0-hybrid, gene23537-v1.0-hybrid, gene23559-v1.0-hybrid, gene23569-v1.0-hybrid, gene23572-v1.0-hybrid, gene23646-v1.0-hybrid, gene23887-v1.0-hybrid, gene23898-v1.0-hybrid, gene23949-v1.0-hybrid, gene23966-v1.0-hybrid, gene24138-v1.0-hybrid, gene24378-v1.0-hybrid, gene24582-v1.0-hybrid, gene24690-v1.0-hybrid, gene24813-v1.0-hybrid, gene24904-v1.0-hybrid, gene25167-v1.0-hybrid, gene25269-v1.0-hybrid, gene25414-v1.0-hybrid, gene25785-v1.0-hybrid, gene25786-v1.0-hybrid, gene25847-v1.0-hybrid,
gene25942-v1.0-hybrid, gene25985-v1.0-hybrid, gene26015-v1.0-hybrid, gene26063-v1.0-hybrid, gene26121-v1.0-hybrid, gene26321-v1.0-hybrid, gene26330-v1.0-hybrid, gene26414-v1.0-hybrid, gene26483-v1.0-hybrid, gene26498-v1.0-hybrid, gene26585-v1.0-hybrid, gene26746-v1.0-hybrid, gene26844-v1.0-hybrid, gene26913-v1.0-hybrid, gene26959-v1.0-hybrid, gene27214-v1.0-hybrid, gene27508-v1.0-hybrid, gene27587-v1.0-hybrid, gene27640-v1.0-hybrid, gene27688-v1.0-hybrid, gene27708-v1.0-hybrid, gene27801-v1.0-hybrid, gene27843-v1.0-hybrid, gene28212-v1.0-hybrid, gene28333-v1.0-hybrid,
gene28457-v1.0-hybrid, gene28468-v1.0-hybrid, gene28486-v1.0-hybrid, gene28564-v1.0-hybrid, gene28586-v1.0-hybrid, gene28713-v1.0-hybrid, gene28736-v1.0-hybrid, gene28758-v1.0-hybrid, gene28784-v1.0-hybrid, gene28799-v1.0-hybrid, gene29016-v1.0-hybrid, gene29037-v1.0-hybrid, gene29259-v1.0-hybrid, gene29260-v1.0-hybrid, gene29460-v1.0-hybrid, gene29538-v1.0-hybrid, gene29558-v1.0-hybrid, gene29662-v1.0-hybrid, gene29733-v1.0-hybrid, gene29827-v1.0-hybrid, gene29828-v1.0-hybrid, gene29965-v1.0-hybrid, gene30320-v1.0-hybrid, gene30562-v1.0-hybrid, gene30580-v1.0-hybrid,
gene30641-v1.0-hybrid, gene30766-v1.0-hybrid, gene30777-v1.0-hybrid, gene30859-v1.0-hybrid, gene30960-v1.0-hybrid, gene30977-v1.0-hybrid, gene31004-v1.0-hybrid, gene31062-v1.0-hybrid, gene31104-v1.0-hybrid, gene31281-v1.0-hybrid, gene31350-v1.0-hybrid, gene31403-v1.0-hybrid, gene31467-v1.0-hybrid, gene31550-v1.0-hybrid, gene31702-v1.0-hybrid, gene31713-v1.0-hybrid, gene31801-v1.0-hybrid, gene31863-v1.0-hybrid, gene31864-v1.0-hybrid, gene32167-v1.0-hybrid, gene32296-v1.0-hybrid, gene32323-v1.0-hybrid, gene32330-v1.0-hybrid, gene32390-v1.0-hybrid, gene32535-v1.0-hybrid,
gene32679-v1.0-hybrid, gene33893-v1.0-hybrid, gene34237-v1.0-hybrid, gene34547-v1.0-hybrid, gene34596-v1.0-hybrid, gene34734-v1.0-hybrid, gene34920-v1.0-hybrid, gene35016-v1.0-hybrid, gene35214-v1.0-hybrid, gene35227-v1.0-hybrid
